One subsystem of EMBL GEMs Loktanella koreensis DSM 17925, a genome-scale metabolic model of Loktanella koreensis DSM 17925: 26 reactions and 25 genes.
The model file names no subsystems; reactions are grouped by the subsystem or pathway that their identifiers have in BiGG, VMH, KEGG or MetaCyc, so a group may be only a fragment of its pathway.

1. Calcium / sodium antiporter (1:1)
   Calcium [cytosol] + Sodium [periplasm] <-> Sodium [cytosol] + Calcium [periplasm]
   Genes: WP_089990601.1 or WP_089993225.1

2. Chloride transport out via proton antiport (2:1) (periplasm)
   H+ [cytosol] + 2 Chloride [periplasm] -> 2 Chloride [cytosol] + H+ [periplasm]

3. Copper transport in via permease (no H+)
   Cu2+ [periplasm] -> Cu2+ [cytosol]

4. FMNH2-dependent monooxygenase, EC 1.14.14.5
   Reduced FMN + Isethionic acid + O2 -> FMN + Glycolaldehyde + H+ + H2O + Sulfite  (cytosol)
   Genes: WP_089992110.1

5. FMNH2-dependent monooxygenase (methanesulfonate), EC 1.14.14.5
   Reduced FMN + Methanesulfonate + O2 -> Formaldehyde + FMN + H+ + H2O + Sulfite  (cytosol)
   Genes: WP_089992110.1

6. FMNH2-dependent monooxygenase (ethanesulfonate)
   Ethanesulfonate + Reduced FMN + O2 -> Acetaldehyde + FMN + H+ + H2O + Sulfite  (cytosol)
   Genes: WP_089992110.1

7. FMNH2-dependent monooxygenase (butanesulfonate), EC 1.14.14.5
   Butanesulfonate + Reduced FMN + O2 -> Butanal + FMN + H+ + H2O + Sulfite  (cytosol)
   Genes: WP_089992110.1

8. FMNH2-dependent monooxygenase (sulfoacetate)
   Reduced FMN + O2 + Sulfoacetate -> FMN + Glyoxylate + H+ + H2O + Sulfite  (cytosol)
   Genes: WP_089992110.1

9. Iron (III) transport via ABC system (periplasm to cytoplasm), EC 3.6.3.30
   ATP [cytosol] + H2O [cytosol] + Fe3+ [periplasm] -> ADP [cytosol] + Fe3+ [cytosol] + H+ [cytosol] + Phosphate [cytosol]
   Genes: WP_089990336.1 and WP_089990734.1 and WP_089992348.1

10. Fe-enterobactin transport via ABC system (periplasm), EC 3.6.3.34
   ATP [cytosol] + H2O [cytosol] + Fe-enterobactin [periplasm] -> ADP [cytosol] + Fe-enterobactin [cytosol] + H+ [cytosol] + Phosphate [cytosol]

11. Fe-enterobactin reduction (Fe(III)-unloading)
   FADH2 + 2 Fe-enterobactin -> 2 Enterochelin + FAD + 2 Fe2+ + 2 H+  (cytosol)

12. Enterochelin transport (secretion periplasm)
   Enterochelin [periplasm] + H+ [periplasm] -> H+ [cytosol] + Enterochelin [extracellular space]
   Genes: WP_089993154.1

13. Magnesium (+2) transport in via diffusion
   Magnesium [periplasm] -> Magnesium [cytosol]

14. Manganese Mn2 transport via ABC system periplasm, EC 3.6.3.35
   ATP [cytosol] + H2O [cytosol] + Mn2+ [periplasm] -> ADP [cytosol] + H+ [cytosol] + Mn2+ [cytosol] + Phosphate [cytosol]
   Genes: WP_089994050.1 and WP_089994053.1 and WP_089994056.1 and WP_089994058.1

15. Molybdate transport via ABC system (periplasm), EC 3.6.3.29
   ATP [cytosol] + H2O [cytosol] + Molybdate [periplasm] -> ADP [cytosol] + H+ [cytosol] + Molybdate [cytosol] + Phosphate [cytosol]
   Genes: WP_089989119.1 and WP_089989120.1 and WP_089989122.1

16. Sodium transport out via proton antiport (cytoplasm to periplasm)
   Sodium [cytosol] + H+ [periplasm] -> H+ [cytosol] + Sodium [periplasm]
   Genes: WP_089990695.1 or WP_089992948.1

17. Ammonia reversible transport (periplasm)
   Ammonium [periplasm] <-> Ammonium [cytosol]
   Genes: WP_089990932.1 (can also be spontaneous)

18. Nickle (Ni+2) transport out via proton antiport (periplasm)
   Nickel [cytosol] + H+ [periplasm] -> H+ [cytosol] + Nickel [periplasm]

19. Nitrate transport in via nitrite antiport (periplasm)
   Nitrite [cytosol] + Nitrate [periplasm] -> Nitrate [cytosol] + Nitrite [periplasm]
   Genes: WP_089993938.1

20. Salmochelin S4 Fe III transport via ABC system periplasm
   ATP [cytosol] + H2O [cytosol] + Salmochelin-S4-Fe-III [periplasm] -> ADP [cytosol] + H+ [cytosol] + Phosphate [cytosol] + Salmochelin-S4-Fe-III [cytosol]

21. Salmochelin S4 Fe III reduction Fe III unloading
   FADH2 + 2 Salmochelin-S4-Fe-III -> FAD + 2 Fe2+ + 2 H+ + 2 Salmochelin-S4  (cytosol)

22. Salmochelin S4 transport secretion periplasm
   H+ [periplasm] + Salmochelin-S4 [periplasm] -> H+ [cytosol] + Salmochelin-S4 [extracellular space]

23. Sulfate transport via ABC system (periplasm), EC 3.6.3.25
   ATP [cytosol] + H2O [cytosol] + Sulfate [periplasm] -> ADP [cytosol] + H+ [cytosol] + Phosphate [cytosol] + Sulfate [cytosol]
   Genes: WP_089989119.1 and WP_089989120.1 and WP_089989122.1

24. Zinc (Zn+2) transport via ABC system (periplasm), EC 3.6.3.5
   ATP [cytosol] + H2O [cytosol] + Zinc [periplasm] -> ADP [cytosol] + H+ [cytosol] + Phosphate [cytosol] + Zinc [cytosol]
   Genes: WP_089993050.1 and WP_089993053.1 and WP_089993056.1

25. Potassium transport in via proton symport (periplasm)
   H+ [periplasm] + Potassium [periplasm] -> H+ [cytosol] + Potassium [cytosol]
   Genes: WP_089990949.1 or WP_089991111.1 or (WP_089990015.1 and WP_089990949.1)

26. Potassium transport out via proton antiport (periplasm)
   Potassium [cytosol] + H+ [periplasm] -> H+ [cytosol] + Potassium [periplasm]
   Genes: WP_089992656.1 or WP_089992948.1

Subsystem: Inorganic Ion Transport and Metabolism